Protoporphyrin-IX biosynthesis in Flavobacterium frigoris

Class: Porphyrin-containing compound metabolism. Proteins placed by automatic annotation (unreviewed entries).

Sub-pathway: 5-aminolevulinate from L-glutamyl-tRNA(Glu)
Step 1 of 2: glutamyl-tRNA reductase (EC 1.2.1.70). Genes: hemA (SAMN05444355_101127, A0A1H9CCP6)
  (S)-4-amino-5-oxopentanoate + tRNA(Glu) + NADP(+) = L-glutamyl-tRNA(Glu) + NADPH + H(+) [RHEA:12344]
Step 2 of 2: glutamate-1-semialdehyde 2,1-aminomutase (EC 5.4.3.8). Genes: hemL (SAMN05444355_102147, A0A1H9FC72)
  (S)-4-amino-5-oxopentanoate = 5-aminolevulinate [RHEA:14265]

Sub-pathway: coproporphyrinogen-III from 5-aminolevulinate
Step 1 of 4: porphobilinogen synthase (EC 4.2.1.24). Genes: SAMN05444355_101120 (A0A1H9CAY0)
  2 5-aminolevulinate = porphobilinogen + 2 H2O + H(+) [RHEA:24064]
Step 4 of 4: uroporphyrinogen decarboxylase (EC 4.1.1.37). Genes: hemE (SAMN05444355_101124, A0A1H9CAX2)
  uroporphyrinogen III + 4 H(+) = coproporphyrinogen III + 4 CO2 [RHEA:19865]

Sub-pathway: protoporphyrinogen-IX from coproporphyrinogen-III (AdoMet route)
Step 1 of 1: coproporphyrinogen dehydrogenase (EC 1.3.98.3). Genes: SAMN05444355_104121 (A0A1H9IV44)
  coproporphyrinogen III + 2 S-adenosyl-L-methionine = protoporphyrinogen IX + 2 5'-deoxyadenosine + 2 L-methionine + 2 CO2 [RHEA:15425]

Sub-pathway: protoporphyrin-IX from protoporphyrinogen-IX
Step 1 of 1. Genes: SAMN05444355_101131 (A0A1H9CCC2)
  protoporphyrinogen IX + 3 A = protoporphyrin IX + 3 AH2 [RHEA:62000]
